One subsystem of 2172536.3 (emmamglass/ProbioticsAndWomensHealth), a genome-scale metabolic model of Solilutibacter oculi: 10 reactions and 15 genes.
The model file names no subsystems; reactions are grouped by the subsystem or pathway that their identifiers have in BiGG, VMH, KEGG or MetaCyc, so a group may be only a fragment of its pathway.
The model names genes by KEGG entries, such as lue:DCD74_04080. These are probably homologs, not this organism's own genes.

1. (S)-2,3,4,5-tetrahydropyridine-2,6-dicarboxylate:NAD(P)+ oxidoreductase, EC 1.3.1.26
   tetrahydrodipicolinate + NAD ⇌ Dihydrodipicolinate + NADH + H+  (cytosol)
   Genes: lue:DCD74_04080

2. (S)-2,3,4,5-tetrahydropyridine-2,6-dicarboxylate:NAD(P)+ oxidoreductase, EC 1.3.1.26
   NADP + tetrahydrodipicolinate ⇌ NADPH + H+ + Dihydrodipicolinate  (cytosol)
   Genes: lue:DCD74_04080

3. N-Succinyl-LL-2,6-diaminoheptanedioate amidohydrolase, EC 3.5.1.18
   N-Succinyl-L-2,6-diaminopimelate + H2O ⇌ Succinate + LL-2,6-Diaminopimelate  (cytosol)
   Genes: tcb:TCARB_1585 or lue:DCD74_06285

4. DAPE, EC 5.1.1.7
   LL-2,6-Diaminopimelate ⇌ meso-2,6-Diaminopimelate  (cytosol)
   Genes: lue:DCD74_11385

5. Udp-N-Acetylmuramoyl-L-Alanyl-D-Glutamate:(L)-Meso-2,6-Diaminoheptanedioate Gamma-Ligase (Adp-Forming), EC 6.3.2.13
   ATP + meso-2,6-Diaminopimelate + UDP-N-acetylmuramoyl-L-alanyl-D-glutamate → UDP-N-acetylmuramoyl-L-alanyl-D-gamma-glutamyl-meso-2-6-diaminopimelate + ADP + Phosphate + H+  (cytosol)
   Genes: mrm:A7982_03229 or lue:DCD74_08160

6. UDP-N-acetylmuramoyl-L-alanyl-D-glutamyl-meso-2,6-diaminopimeloyl-D-alanyl-D-alanine synthetase, EC 6.3.2.10, 6.3.2.15
   ATP + Ala-Ala + UDP-N-acetylmuramoyl-L-alanyl-D-gamma-glutamyl-meso-2-6-diaminopimelate ⇌ UDP-N-acetylmuramoyl-L-alanyl-D-glutamyl-6-carboxy-L-lysyl-D-alanyl- D-alanine + ADP + Phosphate + H+  (cytosol)
   Genes: lue:DCD74_08155 or hmo:HM1_1592 or net:Neut_0908 or halk:CUU95_12670

7. DAP-decarboxylase, EC 4.1.1.20
   H+ + meso-2,6-Diaminopimelate → CO2 + L-Lysine  (cytosol)
   Genes: lue:DCD74_07535

8. N-Succinyl-L-2,6-Diaminoheptanedioate:2-Oxoglutarate Amino-Transferase, EC 2.6.1.17
   2-Oxoglutarate + N-Succinyl-L-2,6-diaminopimelate ⇌ N-Succinyl-L-2-amino-6-oxopimelate + L-Glutamate  (cytosol)
   Genes: lue:DCD74_00020 or fau:Fraau_0510

9. 2-Aminoadipic Aminotransferase, EC 2.6.1.39
   L-2-Aminoadipate + 2-Oxoglutarate ⇌ L-Glutamate + 2-Oxoadipate  (cytosol)
   Genes: pasa:BAOM_4979

10. Succinyl-Coa:2,3,4,5-Tetrahydropyridine-2,6-Dicarboxylate N-Succinyltransferase, EC 2.3.1.117
   H2O + Succinyl-CoA + tetrahydrodipicolinate ⇌ N-Succinyl-L-2-amino-6-oxopimelate + CoA  (cytosol)
   Genes: lue:DCD74_06305

Genes: mrm:A7982_03229, lue:DCD74_08160, lue:DCD74_04080, tcb:TCARB_1585, lue:DCD74_06285, lue:DCD74_00020, fau:Fraau_0510, pasa:BAOM_4979, lue:DCD74_07535, lue:DCD74_06305, lue:DCD74_11385, lue:DCD74_08155, hmo:HM1_1592, net:Neut_0908, halk:CUU95_12670

Subsystem: Lysine biosynthesis